UMP biosynthesis via salvage pathway in Alistipes timonensis JC136

Class: Pyrimidine metabolism. Proteins placed by automatic annotation (unreviewed entries).

Sub-pathway: UMP from uridine
Step 1 of 1: uridine/cytidine kinase (EC 2.7.1.48). Genes: udk (SAMN05444145_101405, A0A1H3Y0L1)
  uridine + ATP = UMP + ADP + H(+) [RHEA:16825]
  cytidine + ATP = CMP + ADP + H(+) [RHEA:24674]
